Unassigned in Bifidobacterium kashiwanohense DSM 21854
Subsystem of AGORA2 Bifidobacterium kashiwanohense DSM 21854, a genome-scale metabolic model of Bifidobacterium kashiwanohense DSM 21854, version 2.01. It holds 3 reactions and 3 genes.

1. ATP:(R)-Glycerate 3-Phosphotransferase Ec:2.7.1.31
   ATP + D-glycerate → 3-Phospho-D-glycerate + ADP + H+  (cytosol)
   Genes: g.239945.CDS.469 or g.239945.CDS.6

2. Isocitrate:NADP+ Oxidoreductase (Decarboxylating) Ec:1.1.1.42
   Isocitrate + NADP+ ⇌ oxalatosuccinate(3-) + H+ + NADPH  (cytosol)
   Genes: g.239945.CDS.1898

3. Oxalosuccinate:NADP+ Oxidoreductase (Decarboxylating) Ec:1.1.1.42
   oxalatosuccinate(3-) + H+ → 2-Oxoglutarate + CO2  (cytosol)
   Genes: g.239945.CDS.1898